EMBL GEMs Crinalium epipsammum PCC 9333: Methionine Metabolism
Organism: Crinalium epipsammum PCC 9333
18 reactions and 10 genes.
The model file names no subsystems; reactions are grouped by the subsystem or pathway that their identifiers have in BiGG, VMH, KEGG or MetaCyc, so a group may be only a fragment of its pathway.

reaction | equation | compartment | EC | gene rule | PMID
Homoserine O trans acetylase | Acetyl-CoA + L-Homoserine ⇌ CoA + O Acetyl L homoserine | cytosol | 2.3.1.31 | - | -
O acetylhomoserine  thiol  lyase | Hydrogen sulfide + O Acetyl L homoserine → Acetate + H+ + L-Homocysteine | cytosol | 2.5.1.49 | WP_015204758.1 | -
Adenosylhomocysteinase | S-Adenosyl-L-homocysteine + H2O ⇌ Adenosine + L-Homocysteine | cytosol | 3.3.1.1 | WP_015202102.1 | -
Cystathionine beta synthase | L-Homocysteine + L-Serine → L-Cystathionine + H2O | cytosol | 4.2.1.22 | WP_015204269.1 | -
Cystathionine b-lyase | L-Cystathionine + H2O → L-Homocysteine + Ammonium + Pyruvate | cytosol | 4.4.1.8 | - | -
Methionine synthase | 5-Methyltetrahydrofolate + L-Homocysteine → H+ + L-Methionine + 5,6,7,8-Tetrahydrofolate | cytosol | 2.1.1.13 | WP_015201189.1 | -
Methionine adenosyltransferase | ATP + H2O + L-Methionine → S-Adenosyl-L-methionine + Phosphate + Diphosphate | cytosol | 2.5.1.6 | WP_015203256.1 | -
Cytosine 5 methyltransferase | S-Adenosyl-L-methionine + Cytosine ⇌ S-Adenosyl-L-homocysteine + H+ + 5-Methylcytosine | cytosol | 2.1.1.37 | WP_015201452.1 | -
Methionine g lyase | H2O + L-Methionine → 2-Oxobutanoate + Ammonium + Methanethiol | cytosol | 4.4.1.11 | WP_015201360.1 | -
Methionine oxidation (spontaneous) | Hydrogen peroxide + L-Methionine → H2O + L-Methionine Sulfoxide | cytosol | - | none (spontaneous) | -
L-methionine-S-oxide reductase | L-Methionine Sulfoxide + Reduced thioredoxin → H2O + L-Methionine + Oxidized thioredoxin | cytosol | 1.8.4.14 | WP_015204345.1 and WP_015204764.1 | -
Methionine oxidation 2 (spontaneous) | Hydrogen peroxide + L-Methionine → H2O + L-methionine-R-sulfoxide | cytosol | - | none (spontaneous) | -
L-methionine-R-sulfoxide reductase | L-methionine-R-sulfoxide + Reduced thioredoxin → H2O + L-Methionine + Oxidized thioredoxin | cytosol | 1.8.4.14 | WP_015201388.1 or (WP_015201388.1 and WP_015204764.1) | -
Metb1 | L-Cysteine + O Acetyl L homoserine → Acetate + L-Cystathionine + H+ | cytosol | 2.5.1.48 | WP_015204758.1 | -
Homoserine O-succinyltransferase | L-Homoserine + Succinyl-CoA → CoA + O-Succinyl-L-homoserine | cytosol | 2.3.1.46 | - | -
O-succinylhomoserine lyase (L-cysteine) | L-Cysteine + O-Succinyl-L-homoserine → L-Cystathionine + H+ + Succinate | cytosol | 2.5.1.48 | WP_015204758.1 | -
O-succinylhomoserine lyase (H2S) | Hydrogen sulfide + O-Succinyl-L-homoserine → H+ + L-Homocysteine + Succinate | cytosol | 2.5.1.48 | WP_015204758.1 | -
O succinylhomoserine lyase  elimination   reversible | H2O + O-Succinyl-L-homoserine → 2-Oxobutanoate + H+ + Ammonium + Succinate | cytosol | 4.2.99.9 | WP_015204758.1 | -

Genes: WP_015202102.1, WP_015204758.1, WP_015204269.1, WP_015201452.1, WP_015203256.1, WP_015201360.1, WP_015201189.1, WP_015204345.1, WP_015204764.1, WP_015201388.1